Lipid metabolism > lipid degradation > triacylglycerol lipase activities > diacyl-/triacylglycerol lipase activities > Patatin-type lipase
Arabidopsis thaliana, MapMan bin assignment (Mercator4 X4, Ensembl Plants 39)

Identifier: 5.7.1.2.1
Parent bin: Lipid metabolism > lipid degradation > triacylglycerol lipase activities > diacyl-/triacylglycerol lipase activities

Genes assigned to this bin (2):
- SDP1-LIKE (sugar-dependent 1-like protein)
- SDP1 (Patatin-like phospholipase family protein)
